Lipoprotein biosynthesis (signal peptide cleavage) in Sphingobium chlorophenolicum L-1

Class: Protein modification. Proteins placed by automatic annotation (unreviewed entries).

Other members. Genes: lspA (Sphch_1127, F6EV67)
